Organism: Callaeas wilsoni. Proteins placed by automatic annotation (unreviewed entries).

Member: ribonucleoside-diphosphate reductase (EC 1.17.4.1). Genes: Rrm1_1 (CALWIL_R06372, A0A7L4L5I3)
  a 2'-deoxyribonucleoside 5'-diphosphate + [thioredoxin]-disulfide + H2O = a ribonucleoside 5'-diphosphate + [thioredoxin]-dithiol [RHEA:23252]

Pathway: DNA replication (genetic information processing) in Callaeas wilsoni.
